A KEGG organism pathway
Organism: Gemmatimonas phototrophica (Prokaryotes > Bacteria > Gemmatimonadota > Gemmatimonas)
Genes are placed on KEGG's reference pathway by orthology. The organism may not use every step.
Only part of this genome's gene assignments is listed here.

Reaction sequence 1 (genes listed for only part of it):
Step 1: Acetyl-CoA + Oxaloacetate <=> Citrate. Citrate + CoA <=> Acetyl-CoA + H2O + Oxaloacetate (R00351, EC 2.3.3.1). Catalysed by citrate synthase: GEMMAAP_03580.
Step 2: Citrate <=> cis-Aconitate. Citrate <=> cis-Aconitate + H2O (R01325, EC 4.2.1.3). Catalysed by aconitate hydratase: acnA (GEMMAAP_13470).
Step 3: cis-Aconitate <=> Isocitrate. Isocitrate <=> cis-Aconitate + H2O (R01900, EC 4.2.1.3). Catalysed by aconitate hydratase: acnA.
Step 4: Isocitrate => Glyoxylate. Reaction R00479.
Step 5: Acetyl-CoA + Glyoxylate => (S)-Malate. Reaction R00472 or R00473 then R10612.
Step 6: (S)-Malate <=> Oxaloacetate. (S)-Malate + NAD+ <=> Oxaloacetate + NADH + H+ (R00342, EC 1.1.1.37). Catalysed by malate dehydrogenase: GEMMAAP_09045.

Reaction sequence 2:
Step 1: Propanoyl-CoA => (S)-Methylmalonyl-CoA. ATP + Propanoyl-CoA + HCO3- <=> ADP + Orthophosphate + (S)-Methylmalonyl-CoA (R01859, EC 6.4.1.3). Catalysed by propionyl-CoA carboxylase beta subunit: GEMMAAP_09590.
Step 2: (S)-Methylmalonyl-CoA => (R)-Methylmalonyl-CoA. (R)-Methylmalonyl-CoA <=> (S)-Methylmalonyl-CoA (R02765, EC 5.1.99.1). Catalysed by methylmalonyl-CoA/ethylmalonyl-CoA epimerase: GEMMAAP_07125.
Step 3: (R)-Methylmalonyl-CoA <=> Succinyl-CoA (R00833, EC 5.4.99.2). Catalysed by methylmalonyl-CoA mutase, N-terminal domain: GEMMAAP_09255; methylmalonyl-CoA mutase, C-terminal domain: GEMMAAP_09240.

Further reactions:
  Acetyl-CoA => Acetoacetyl-CoA. 2 Acetyl-CoA <=> CoA + Acetoacetyl-CoA (R00238, EC 2.3.1.9). Catalysed by acetyl-CoA C-acetyltransferase: GEMMAAP_07290.
  (2S)-Ethylmalonyl-CoA <=> (2R)-Ethylmalonyl-CoA (R09979, EC 5.1.99.1). Catalysed by methylmalonyl-CoA/ethylmalonyl-CoA epimerase: GEMMAAP_07125.
  Glycolate + Oxygen <=> Glyoxylate + Hydrogen peroxide (R00475, EC 1.1.3.15). Catalysed by glycolate dehydrogenase FAD-linked subunit: GEMMAAP_03765.
  Glyoxylate + L-Glutamate => 2-Oxoglutarate + Glycine. Glycine + 2-Oxoglutarate <=> Glyoxylate + L-Glutamate (R00372, EC 2.6.1.44, 2.6.1.-). Catalysed by alanine-glyoxylate transaminase / serine-glyoxylate transaminase / serine-pyruvate transaminase: GEMMAAP_18470; 2-aminoadipate transaminase: GEMMAAP_00590.
  Glyoxylate => Glycine. L-Alanine + Glyoxylate <=> Pyruvate + Glycine (R00369, EC 2.6.1.44, 2.6.1.-). Catalysed by alanine-glyoxylate transaminase / serine-glyoxylate transaminase / serine-pyruvate transaminase: GEMMAAP_18470; 2-aminoadipate transaminase: GEMMAAP_00590.
  L-Serine + Glyoxylate <=> Hydroxypyruvate + Glycine (R00588, EC 2.6.1.45). Catalysed by alanine-glyoxylate transaminase / serine-glyoxylate transaminase / serine-pyruvate transaminase: GEMMAAP_18470.
  Glycine => Ammonia. Glycine + Tetrahydrofolate + NAD+ <=> 5,10-Methylenetetrahydrofolate + Ammonia + CO2 + NADH + H+ (R01221, EC 1.4.1.27). Catalysed by dihydrolipoyl dehydrogenase: GEMMAAP_03110, GEMMAAP_04545.
  Formate <=> CO2. Formate + NAD+ <=> H+ + CO2 + NADH (R00519, EC 1.17.1.9). Catalysed by formate dehydrogenase major subunit: GEMMAAP_12040; formate dehydrogenase subunit gamma: GEMMAAP_12030.
  Glycolate => Glyoxylate. Glycolate + Acceptor <=> Glyoxylate + Reduced acceptor (R00476, EC 1.1.99.14). Catalysed by glycolate dehydrogenase FAD-linked subunit: GEMMAAP_03765.
  L-Glutamate => L-Glutamine. ATP + L-Glutamate + Ammonia <=> ADP + Orthophosphate + L-Glutamine (R00253, EC 6.3.1.2). Catalysed by glutamine synthetase: GEMMAAP_01435, GEMMAAP_01685.
  D-Glycerate => 2-Phospho-D-glycerate. D-Glycerate + ATP <=> 2-Phospho-D-glycerate + ADP (R08572, EC 2.7.1.165). Catalysed by glycerate 2-kinase: GEMMAAP_13505.

This pathway is Glyoxylate and dicarboxylate metabolism - Gemmatimonas phototrophica.
KEGG pathway gph00630
Class: Metabolism > Carbohydrate metabolism
